Organism: Homo sapiens

Components:
1. CCDC15 (Coiled-coil domain-containing protein 15, UniProt Q0P6D6)
2. RNF187 (E3 ubiquitin-protein ligase RNF187, UniProt Q5TA31)
3. TRIM44 (Tripartite motif-containing protein 44, UniProt Q96DX7)
4. DACH2 (Dachshund homolog 2, UniProt Q96NX9)
5. DACH1 (Dachshund homolog 1, UniProt Q9UI36)
6. TRIM17 (E3 ubiquitin-protein ligase TRIM17, UniProt Q9Y577)

hu.MAP: huMAP3_05521.1
Evidence: machine learning method evidence used in automatic assertion (ECO:0008004)

Complex: Predicted complex CCDC15-DACH1-DACH2-RNF187 and others
Complex Portal accession: CPX-23609